A KEGG organism pathway
Organism: 'Nostoc azollae' 0708 (Prokaryotes > Bacteria > Cyanobacteriota > Trichormus)
Genes are placed on KEGG's reference pathway by orthology. The organism may not use every step.
Only part of this genome's gene assignments is listed here.

## Reactions
* Phosphatidate => CDP-diacylglycerol. CTP + Phosphatidate <=> Diphosphate + CDP-diacylglycerol (R01799, EC 2.7.7.41). Catalysed by phosphatidate cytidylyltransferase: Aazo_1182.
* 1,2-Diacyl-sn-glycerol => Phosphatidate. ATP + 1,2-Diacyl-sn-glycerol <=> ADP + Phosphatidate (R02240, EC 2.7.1.107). Catalysed by diacylglycerol kinase (ATP): Aazo_4994.
* sn-Glycerol 3-phosphate <=> Glycerone phosphate. sn-Glycerol 3-phosphate + NAD+ <=> Glycerone phosphate + NADH + H+ (R00842, EC 1.1.1.94). Catalysed by glycerol-3-phosphate dehydrogenase (NAD(P)+): Aazo_0566.
* sn-Glycerol 3-phosphate <=> Glycerone phosphate. sn-Glycerol 3-phosphate + NADP+ <=> Glycerone phosphate + NADPH + H+ (R00844, EC 1.1.1.94). Catalysed by glycerol-3-phosphate dehydrogenase (NAD(P)+): Aazo_0566.
* sn-Glycerol 3-phosphate => 1-Acyl-sn-glycerol 3-phosphate. Acyl phosphate + sn-Glycerol 3-phosphate <=> 1-Acyl-sn-glycerol 3-phosphate + Orthophosphate (R12241, EC 2.3.1.275). Catalysed by acyl phosphate:glycerol-3-phosphate acyltransferase: Aazo_2260.
* CDP-diacylglycerol => Phosphatidylglycerophosphate. CDP-diacylglycerol + sn-Glycerol 3-phosphate <=> CMP + Phosphatidylglycerophosphate (R01801, EC 2.7.8.5). Catalysed by CDP-diacylglycerol---glycerol-3-phosphate 3-phosphatidyltransferase: Aazo_2693.
* Phosphatidylglycerophosphate => Phosphatidylglycerol. Phosphatidylglycerophosphate + H2O <=> Phosphatidylglycerol + Orthophosphate (R02029, EC 3.1.3.27). Catalysed by phosphatidylglycerophosphatase: Aazo_4150.

The pathway described above: Glycerophospholipid metabolism - 'Nostoc azollae' 0708
KEGG pathway naz00564
Class: Metabolism > Lipid metabolism
